A KEGG organism pathway
Organism: Aotus nancymaae (Ma's night monkey) (Eukaryotes > Animals > Mammals > Primates)
Genes are placed on KEGG's reference pathway by orthology. The organism may not use every step.

Interactions and regulation (reference wiring, genes placed by orthology):
* APAF1 activates CASP9.
* CASP9 activates CASP3.
* 105719329 [CASP1] activates BID.
* TARDBP inhibits ND1 group (ND1, ND2, ND3, ND4, ND4L, ND5, ND6, NDUFV1, NDUFV2, NDUFV3, NDUFA1, NDUFA2, NDUFA3, COXFA4, NDUFA7, NDUFA8, NDUFA9, NDUFA10, NDUFAB1, NDUFA11, NDUFA12, NDUFA13, NDUFB1, NDUFB2, NDUFB4, NDUFB5, NDUFB6, NDUFB7, NDUFB9, NDUFB10, NDUFB11, NDUFS1, NDUFS2, NDUFS3, NDUFS4, NDUFS6, NDUFS7, NDUFS8, NDUFC1, NDUFC2, 110568991 [NDUFA1], 105722682 [NDUFA2], 110568308 [NDUFA3], 105715306 [NDUFA7], 105726714 [NDUFAB1], 105711098 [NDUFB2], 105718780 [NDUFB8], 105715458 [NDUFC2]).
* BCL2L1 has lost its interaction with 105708290 [CYC] group (105708290 [CYC], 105717753 [CYC], 105718311 [CYC], 105726165 [CYC], 105727063 [CYC], 105732154 [CYC], 135270409 [CYC], 135271980 [CYC]).
* 105708290 [CYC] group activates CASP9.
* BAX indirectly activates 105708290 [CYC] group.
* BAD indirectly activates 105708290 [CYC] group.
* BCL2 binds SOD1.
* SOD1 activates Superoxide/Hydrogen peroxide/Peroxynitrite.
* SOD1 inhibits BCL2, TOMM40/TOMM40L and VDAC1/105715904 [VDAC1].
* SOD1 indirectly inhibits SDHA group (SDHA, SDHB, SDHC, SDHD) and COX3 group (COX3, COX1, 105706430 [COX5B], 135277983 [COX7A], 110567955 [COX7C], 110568535 [COX7C], 110568740 [COX7C], 110569136 [COX7C]).
* Superoxide/Hydrogen peroxide/Peroxynitrite inhibits SLC1A2.
* BCL2 has lost its interaction with 105708290 [CYC] group.
* ALS2 binds RAC1.
* ALS2 has lost its interaction with RAB5A.
* NOS2 activates Nitric oxide.
* PINK1 activates PRKN.
* The complex of TBK1 + TANK activates SMCR8 by phosphorylation.
* The complex of TBK1 + TANK has lost its interaction with OPTN and SQSTM1.
* SQSTM1 has lost its interaction with MAP1LC3C/MAP1LC3A/MAP1LC3B.
* OPTN has lost its interaction with MAP1LC3C/MAP1LC3A/MAP1LC3B.
* MTOR inhibits the complex of ULK1/ULK2 + ATG13 + RB1CC1 + ATG101 by phosphorylation.
* The complex of C9orf72 + WDR41 + SMCR8 activates RAB8A/RAB39B.
* RAB1A has lost its interaction with C9orf72.
* C9orf72 has lost its interaction with the complex of ULK1/ULK2 + ATG13 + RB1CC1 + ATG101.
* AMBRA1 activates the complex of BECN2/BECN1 + PIK3R4 + NRBF2/135273428 [NRBF2] + PIK3C3 + ATG14 by phosphorylation.
* The complex of BECN2/BECN1 + PIK3R4 + NRBF2/135273428 [NRBF2] + PIK3C3 + ATG14 activates 1-Phosphatidyl-1D-myo-inositol 3-phosphate.
* 1-Phosphatidyl-1D-myo-inositol 3-phosphate activates WIPI1/WIPI2.
* ATG2A/ATG2B binds WIPI1/WIPI2.
* SOD1 inhibits the complex of PSMA6 group (PSMA6, PSMA4, PSMA7, PSMA8, PSMA5, PSMA1, PSMA3, PSMB6, PSMB7, PSMB3, PSMB2, PSMB5, PSMB1, PSMB4, 105722277 [PSMA6], 105710935 [PSMA7], 105728767 [PSMA1], 110569266 [PSMB2], 135270152 [PSMB5]) + PSMC2 group (PSMC2, PSMC4, PSMC6, PSMC3, PSMC5, PSMD2, PSMD1, PSMD3, PSMD9, PSMD12, PSMD11, PSMD6, PSMD7, PSMD13, PSMD4, PSMD14, PSMD8, ADRM1, SEM1, 105728210 [RPN13]) by phosphorylation.
* SOD1 has lost its interaction with PPP3CC group (PPP3CC, PPP3CA, PPP3CB, PPP3R2, PPP3R1).
* SOD1 inhibits DERL1.
* PPP3CC group has lost its interaction with TARDBP.
* TARDBP indirectly inhibits the complex of PSMA6 group + PSMC2 group.
* The complex of ULK1/ULK2 + ATG13 + ATG101 activates the complex of BECN2/BECN1 + PIK3R4 + NRBF2/135273428 [NRBF2] + PIK3C3 + ATG14 by phosphorylation.
* NCBP1 binds RNA.
* ALYREF binds RNA.
* NXT1/NXT2 binds RNA.
* SRSF3/SRSF7/105718141 [SRSF3] binds RNA.
* The complex of PRKN + HDAC6 activates TARDBP by ubiquitination.
* TARDBP has lost its interaction with RNA.
* FUS/110569273 [TLS] has lost its interaction with RNA.
* ATXN2L/ATXN2 has lost its interaction with RNA.
* HNRNPA1 group (HNRNPA1, HNRNPA3, HNRNPA2B1, 105705122 [HNRNPA1_3], 105708392 [HNRNPA1_3], 105713719 [HNRNPA1_3], 105715614 [HNRNPA1_3], 105717457 [HNRNPA1_3], 105718894 [HNRNPA1_3], 105725370 [HNRNPA1_3], 105725675 [HNRNPA1_3], 105732938 [HNRNPA1_3], 105732939 [HNRNPA1_3], 105734355 [HNRNPA1_3], 110567174 [HNRNPA1_3], 110567197 [HNRNPA1_3], 110567465 [HNRNPA1_3], 110567468 [HNRNPA1_3], 110567687 [HNRNPA1_3], 110567922 [HNRNPA1_3], 110568700 [HNRNPA1_3], 110568775 [HNRNPA1_3], 110569350 [HNRNPA1_3], 135268878 [HNRNPA1_3], 135269515 [HNRNPA1_3], 135270785 [HNRNPA1_3], 135271058 [HNRNPA1_3], 135272974 [HNRNPA1_3], 135273609 [HNRNPA1_3], 135273948 [HNRNPA1_3], 135274261 [HNRNPA1_3], 135274894 [HNRNPA1_3], 135274909 [HNRNPA1_3], 135275692 [HNRNPA1_3], 135275846 [HNRNPA1_3], 135276088 [HNRNPA1_3], 135276602 [HNRNPA1_3], 135277792 [HNRNPA1_3], 105716688 [HNRNPA2B1], 110569073 [HNRNPA2B1]) has lost its interaction with RNA.
* L-Glutamate activates GRIA1 group (GRIA1, GRIA2, GRIN1, GRIN2A, GRIN2B, GRIN2C, GRIN2D).
* SOD1 inhibits HSPA5 by phosphorylation.
* HSPA5 inhibits ATF6, ERN1 and EIF2AK3 by phosphorylation.
* ERN1 activates XBP1 and TRAF2.
* TRAF2 activates MAP3K5 and 105719320 [CASP12].
* ATF6 induces expression of DDIT3.
* EIF2AK3 activates EIF2S1.
* EIF2S1 activates ATF4.
* ATF4 induces expression of DDIT3.
* CHCHD10 has lost its interaction with TARDBP.
* VAPB inhibits ATF6 by phosphorylation.
* TNF activates TNFRSF1A/TNFRSF1B.
* TNFRSF1A/TNFRSF1B activates DAXX.
* DAXX activates MAP3K5.
* MAP3K5 activates MAP2K3 and MAP2K6 by phosphorylation.
* MAP2K6 activates MAPK11 group (MAPK11, MAPK12, MAPK13, MAPK14) by phosphorylation.
* MAPK11 group phosphorylates NEFL, NEFM and NEFH.
* NEFH inhibits KIF5B group (KIF5B, KIF5C, KIF5A, KLC3, KLC4, KLC2, KLC1).
* NEFM inhibits KIF5B group.
* NEFL inhibits KIF5B group.
* MAP2K3 activates MAPK11 group by phosphorylation.
* NOS1 activates Nitric oxide.
* NRG2 group (NRG2, NRG3, NRG4, 110568485 [NRG3]) has lost its interaction with ERBB4.
* Copper activates SOD1.
* SOD1 activates Hydrogen peroxide.
* GPX7 group (GPX7, GPX3, GPX8, GPX2, GPX5, GPX6, GPX1, 105711436 [gpx]) activates H2O.
* CAT activates H2O.
* SOD1 activates Hydroxyl radical.
* Hydroxyl radical inhibits NEFL, NEFM and NEFH.
* SOD1 inhibits NEFL.
* PRPH binds NEFL, NEFM and NEFH.
* SOD1 inhibits the complex of HAP1 + DCTN1 group (DCTN1, DCTN2, DCTN3, DCTN4, DCTN5, DCTN6, ACTR1B, ACTR1A, ACTR10, 105708635 [DCTN2]) + DNAH10 group (DNAH10, DNAH11, DNAH9, DNAH7, DNAH12, DNAH1, DNAH3, DNAH5, DNAH8, DNAH17, DNAH6, DNAI1, DNAI2, DNAL1, DNAL4, 105720743 [DNAH], 110569221 [DNAH]).

Genes:
* SDHA (105707686): succinate dehydrogenase (ubiquinone) flavoprotein subunit [K00234; EC 1.3.5.1]
* SDHB (105708497): succinate dehydrogenase (ubiquinone) iron-sulfur subunit [K00235; EC 1.3.5.1]
* SDHC (105715311): succinate dehydrogenase (ubiquinone) cytochrome b560 subunit [K00236]
* SDHD (105729614): succinate dehydrogenase (ubiquinone) membrane anchor subunit [K00237]
* 105714482: cytochrome b-c1 complex subunit Rieske, mitochondrial [K00411; EC 7.1.1.8]
* CYTB (13230278): ubiquinol-cytochrome c reductase cytochrome b subunit [K00412]
* 105731524: ubiquinol-cytochrome c reductase cytochrome c1 subunit [K00413]
* 105727662: ubiquinol-cytochrome c reductase core subunit 1 [K00414]
* 105705476: cytochrome b-c1 complex subunit 2, mitochondrial [K00415]
* 105705029: ubiquinol-cytochrome c reductase subunit 6 [K00416]
* 110568351: cytochrome b-c1 complex subunit 7-like [K00417]
* 105710684: ubiquinol-cytochrome c reductase subunit 8 [K00418]
* 105725803: ubiquinol-cytochrome c reductase subunit 9 [K00419]
* 105706155: ubiquinol-cytochrome c reductase subunit 10 [K00420]
* GPX7 (105705152): glutathione peroxidase [K00432; EC 1.11.1.9]
* 105711436: glutathione peroxidase [K00432; EC 1.11.1.9]
* GPX3 (105714085): glutathione peroxidase [K00432; EC 1.11.1.9]
* GPX8 (105720666): glutathione peroxidase [K00432; EC 1.11.1.9]
* GPX2 (105725173): glutathione peroxidase [K00432; EC 1.11.1.9]
* GPX5 (105726374): glutathione peroxidase [K00432; EC 1.11.1.9]
* GPX6 (105726375): glutathione peroxidase [K00432; EC 1.11.1.9]
* GPX1 (105730287): glutathione peroxidase [K00432; EC 1.11.1.9]
* PIK3C3 (105709033): (RefSeq) phosphatidylinositol 3-kinase catalytic subunit type 3 isoform X1 [K00914; EC 2.7.1.137]
* 105719329: caspase-1-like isoform X1 [K01370; EC 3.4.22.36]
* APAF1 (105728869): apoptotic protease-activating factor [K02084]
* ATP8 (13230270): F-type H+-transporting ATPase subunit 8 [K02125]
* ATP6 (13230271): F-type H+-transporting ATPase subunit a [K02126]
* ATP5PB (105727937): F-type H+-transporting ATPase subunit b [K02127]
* 105727537: LOW QUALITY PROTEIN: ATP synthase F(0) complex subunit C1, mitochondrial-like [K02128]
* ATP5MC3 (105730600): ATP synthase F(0) complex subunit C3, mitochondrial [K02128]
* ATP5PF (105732668): F-type H+-transporting ATPase subunit 6 [K02131]
* ATP5F1A (105708988): F-type H+-transporting ATPase subunit alpha [K02132]
* ATP5F1B (105715964): F-type H+-transporting ATPase subunit beta [K02133; EC 7.1.2.2]
* ATP5F1D (105705963): F-type H+-transporting ATPase subunit delta [K02134]
* ATP5F1E (105727569): F-type H+-transporting ATPase subunit epsilon [K02135]
* ATP5F1C (105710878): F-type H+-transporting ATPase subunit gamma [K02136]
* ATP5PO (105712818): F-type H+-transporting ATPase subunit O [K02137]
* ATP5PD (105718138): ATP synthase subunit d, mitochondrial [K02138]
* 135276359: ATP synthase subunit d, mitochondrial-like [K02138]
* BAD (105724476): Bcl-2-antagonist of cell death [K02158]
* BAX (105724093): (RefSeq) apoptosis regulator BAX isoform X1 [K02159]
* BCL2 (105712961): apoptosis regulator Bcl-2 [K02161]
* CASP3 (105731015): caspase 3 [K02187; EC 3.4.22.56]
* COX1 (13230268): cytochrome c oxidase subunit 1 [K02256; EC 7.1.1.9]
* COX3 (13230272): cytochrome c oxidase subunit 3 [K02262]
* 105706430: cytochrome c oxidase subunit 5b [K02265]
* 135277983: cytochrome c oxidase subunit 7A2, mitochondrial-like [K02270]
* 110567955: cytochrome c oxidase subunit 7C, mitochondrial-like [K02272]
* 110568535: cytochrome c oxidase subunit 7C, mitochondrial-like [K02272]
* 110568740: cytochrome c oxidase subunit 7C, mitochondrial-like [K02272]
* 110569136: cytochrome c oxidase subunit 7C, mitochondrial-like [K02272]
* DAXX (105723563): death-associated protein 6 [K02308]
* PSMA1 (105720232): 20S proteasome subunit alpha 6 [K02725; EC 3.4.25.1]
* 105728767: 20S proteasome subunit alpha 6 [K02725; EC 3.4.25.1]
* PSMA3 (105716437): 20S proteasome subunit alpha 7 [K02727; EC 3.4.25.1]
* PSMA4 (105720872): 20S proteasome subunit alpha 3 [K02728; EC 3.4.25.1]
* PSMA5 (105727896): 20S proteasome subunit alpha 5 [K02729; EC 3.4.25.1]
* 105722277: 20S proteasome subunit alpha 1 [K02730; EC 3.4.25.1]
* PSMA6 (105728536): 20S proteasome subunit alpha 1 [K02730; EC 3.4.25.1]
* PSMA7 (105708804): (RefSeq) proteasome subunit alpha type-7 [K02731; EC 3.4.25.1]
* 105710935: proteasome subunit alpha type-7-like [K02731; EC 3.4.25.1]
* PSMA8 (105713475): (RefSeq) proteasome subunit alpha-type 8 isoform X1 [K02731; EC 3.4.25.1]
* PSMB1 (105726457): 20S proteasome subunit beta 6 [K02732; EC 3.4.25.1]
* PSMB2 (105708476): 20S proteasome subunit beta 4 [K02734; EC 3.4.25.1]
* 110569266: 20S proteasome subunit beta 4 [K02734; EC 3.4.25.1]
* PSMB3 (105717004): 20S proteasome subunit beta 3 [K02735; EC 3.4.25.1]
* PSMB4 (105724175): 20S proteasome subunit beta 7 [K02736; EC 3.4.25.1]
* PSMB5 (105727123): 20S proteasome subunit beta 5 [K02737; EC 3.4.25.1]
* 135270152: 20S proteasome subunit beta 5 [K02737; EC 3.4.25.1]
* PSMB6 (105722842): 20S proteasome subunit beta 1 [K02738; EC 3.4.25.1]
* PSMB7 (105721216): 20S proteasome subunit beta 2 [K02739; EC 3.4.25.1]
* PSMD2 (105720775): 26S proteasome regulatory subunit N1 [K03028]
* PSMD4 (135272278): 26S proteasome regulatory subunit N10 [K03029]
* PSMD14 (105708870): 26S proteasome regulatory subunit N11 [K03030]
* PSMD8 (105706081): 26S proteasome regulatory subunit N12 [K03031]
* PSMD1 (105704733): 26S proteasome regulatory subunit N2 [K03032]
* PSMD3 (105717035): 26S proteasome regulatory subunit N3 [K03033]
* PSMD12 (105718215): 26S proteasome regulatory subunit N5 [K03035]
* PSMD11 (105715063): 26S proteasome regulatory subunit N6 [K03036]
* PSMD6 (105728969): 26S proteasome regulatory subunit N7 [K03037]
* PSMD7 (105706857): 26S proteasome regulatory subunit N8 [K03038]
* PSMD13 (105719839): 26S proteasome regulatory subunit N9 [K03039]
* PSMC2 (105720169): 26S proteasome regulatory subunit T1 [K03061]
* PSMC4 (105723409): 26S proteasome regulatory subunit T3 [K03063]
* PSMC6 (105716417): 26S proteasome regulatory subunit T4 [K03064]
* PSMC3 (105717351): 26S proteasome regulatory subunit T5 [K03065]
* PSMC5 (105711219): 26S proteasome regulatory subunit T6 [K03066]
* TNF (105706401): tumor necrosis factor superfamily, member 2 [K03156]
* TNFRSF1A (105719741): tumor necrosis factor receptor superfamily member 1A [K03158]
* TRAF2 (105712159): TNF receptor-associated factor 2 [K03173; EC 2.3.2.27]
* EIF2S1 (105707193): (RefSeq) eukaryotic translation initiation factor 2 subunit 1 [K03237]
* CAT (105717268): catalase [K03781; EC 1.11.1.6]
* ND1 (13230279): NADH-ubiquinone oxidoreductase chain 1 [K03878; EC 7.1.1.2]
* ND2 (13230267): NADH-ubiquinone oxidoreductase chain 2 [K03879; EC 7.1.1.2]
* ND3 (13230273): NADH-ubiquinone oxidoreductase chain 3 [K03880; EC 7.1.1.2]
* ND4 (13230275): NADH-ubiquinone oxidoreductase chain 4 [K03881; EC 7.1.1.2]
* ND4L (13230274): NADH-ubiquinone oxidoreductase chain 4L [K03882; EC 7.1.1.2]
* ND5 (13230276): NADH-ubiquinone oxidoreductase chain 5 [K03883; EC 7.1.1.2]
* ND6 (13230277): NADH-ubiquinone oxidoreductase chain 6 [K03884; EC 7.1.1.2]
* NDUFS1 (105712845): NADH dehydrogenase (ubiquinone) Fe-S protein 1 [K03934; EC 7.1.1.2]
* NDUFS2 (105715319): NADH dehydrogenase (ubiquinone) Fe-S protein 2 [K03935; EC 7.1.1.2]
* NDUFS3 (105717357): NADH dehydrogenase (ubiquinone) Fe-S protein 3 [K03936; EC 7.1.1.2]
* NDUFS4 (105715279): NADH dehydrogenase (ubiquinone) Fe-S protein 4 [K03937]
* NDUFS6 (105733058): NADH dehydrogenase (ubiquinone) Fe-S protein 6 [K03939]
* NDUFS7 (105705995): NADH dehydrogenase (ubiquinone) Fe-S protein 7 [K03940; EC 7.1.1.2]
* NDUFS8 (105717665): NADH dehydrogenase (ubiquinone) Fe-S protein 8 [K03941; EC 7.1.1.2]
* NDUFV1 (105717626): NADH dehydrogenase (ubiquinone) flavoprotein 1 [K03942; EC 7.1.1.2]
* NDUFV2 (105713201): NADH dehydrogenase (ubiquinone) flavoprotein 2 [K03943; EC 7.1.1.2]
* NDUFV3 (105711996): NADH dehydrogenase (ubiquinone) flavoprotein 3 [K03944]
* NDUFA1 (105733324): NADH dehydrogenase (ubiquinone) 1 alpha subcomplex subunit 1 [K03945]
* 110568991: NADH dehydrogenase (ubiquinone) 1 alpha subcomplex subunit 1 [K03945]
* 105722682: NADH dehydrogenase (ubiquinone) 1 alpha subcomplex subunit 2 [K03946]
* NDUFA2 (105728415): NADH dehydrogenase (ubiquinone) 1 alpha subcomplex subunit 2 [K03946]
* NDUFA3 (105732520): NADH dehydrogenase (ubiquinone) 1 alpha subcomplex subunit 3 [K03947]
* 110568308: NADH dehydrogenase (ubiquinone) 1 alpha subcomplex subunit 3 [K03947]
* COXFA4 (105716168): cytochrome c oxidase subunit NDUFA4 [K03948]
* NDUFA7 (105706101): NADH dehydrogenase (ubiquinone) 1 alpha subcomplex subunit 7 [K03951]
* 105715306: NADH dehydrogenase (ubiquinone) 1 alpha subcomplex subunit 7 [K03951]
* NDUFA8 (105721237): NADH dehydrogenase (ubiquinone) 1 alpha subcomplex subunit 8 [K03952]
* NDUFA9 (105727533): NADH dehydrogenase (ubiquinone) 1 alpha subcomplex subunit 9 [K03953]
* NDUFA10 (105725848): NADH dehydrogenase (ubiquinone) 1 alpha subcomplex subunit 10 [K03954]
* NDUFAB1 (105725604): NADH dehydrogenase (ubiquinone) 1 alpha/beta subcomplex 1, acyl-carrier protein [K03955]
* 105726714: NADH dehydrogenase (ubiquinone) 1 alpha/beta subcomplex 1, acyl-carrier protein [K03955]
* NDUFA11 (105706020): NADH dehydrogenase (ubiquinone) 1 alpha subcomplex subunit 11 [K03956]
* NDUFB1 (105717774): NADH dehydrogenase (ubiquinone) 1 beta subcomplex subunit 1 [K03957]
* 105711098: NADH dehydrogenase (ubiquinone) 1 beta subcomplex subunit 2 [K03958]
* NDUFB2 (105713648): NADH dehydrogenase (ubiquinone) 1 beta subcomplex subunit 2 [K03958]
* NDUFB4 (105725009): NADH dehydrogenase (ubiquinone) 1 beta subcomplex subunit 4 [K03960]
* NDUFB5 (105730827): NADH dehydrogenase (ubiquinone) 1 beta subcomplex subunit 5 [K03961]
* NDUFB6 (105718781): NADH dehydrogenase (ubiquinone) 1 beta subcomplex subunit 6 [K03962]
* NDUFB7 (105720979): NADH dehydrogenase (ubiquinone) 1 beta subcomplex subunit 7 [K03963]
* 105718780: NADH dehydrogenase [ubiquinone] 1 beta subcomplex subunit 8, mitochondrial-like [K03964]
* NDUFB9 (105716805): NADH dehydrogenase (ubiquinone) 1 beta subcomplex subunit 9 [K03965]
* NDUFB10 (105709783): NADH dehydrogenase (ubiquinone) 1 beta subcomplex subunit 10 [K03966]
* NDUFC1 (105710739): NADH dehydrogenase (ubiquinone) 1 subunit C1 [K03967]
* 105715458: NADH dehydrogenase (ubiquinone) 1 subunit C2 [K03968]
* NDUFC2 (110568463): NADH dehydrogenase (ubiquinone) 1 subunit C2 [K03968]
* PPP3CC (105705353): serine/threonine-protein phosphatase 2B catalytic subunit [K04348; EC 3.1.3.16]
* PPP3CA (105706267): serine/threonine-protein phosphatase 2B catalytic subunit [K04348; EC 3.1.3.16]
* PPP3CB (105722614): serine/threonine-protein phosphatase 2B catalytic subunit [K04348; EC 3.1.3.16]
* ATF4 (105721811): cyclic AMP-dependent transcription factor ATF-4 [K04374]
* RAC1 (105719418): (RefSeq) ras-related C3 botulinum toxin substrate 1 isoform X1 [K04392]
* CASP9 (105708378): caspase 9 [K04399; EC 3.4.22.62]
* MAP3K5 (105732372): mitogen-activated protein kinase kinase kinase 5 [K04426; EC 2.7.11.25]
* MAP2K3 (105723626): dual specificity mitogen-activated protein kinase kinase 3 isoform X1 [K04432; EC 2.7.12.2]
* MAP2K6 (105718182): dual specificity mitogen-activated protein kinase kinase 6 isoform X1 [K04433; EC 2.7.12.2]
* MAPK11 (105704856): mitogen-activated protein kinase 11 [K04441; EC 2.7.11.24]
* MAPK12 (105704869): mitogen-activated protein kinase 12 [K04441; EC 2.7.11.24]
* MAPK13 (105723486): mitogen-activated protein kinase 13 isoform X1 [K04441; EC 2.7.11.24]
* MAPK14 (105723513): mitogen-activated protein kinase 14 isoform X1 [K04441; EC 2.7.11.24]
* TP53 (105720742): tumor protein p53 [K04451]
* DDIT3 (105729093): DNA damage-inducible transcript 3 [K04452]
* UBQLN4 (105715467): (RefSeq) ubiquilin-4 isoform X1 [K04523]
* UBQLN3 (105720130): (RefSeq) ubiquilin-3 [K04523]
* UBQLN1 (105730734): (RefSeq) ubiquilin-1 isoform X1 [K04523]
* UBQLN2 (105733606): (RefSeq) ubiquilin-2 [K04523]
* PRKN (105717673): (RefSeq) E3 ubiquitin-protein ligase parkin isoform X1 [K04556; EC 2.3.2.31]
* SOD1 (105713052): superoxide dismutase, Cu-Zn family [K04565; EC 1.15.1.1]
* CCS (105706501): copper chaperone for superoxide dismutase [K04569]
* BCL2L1 (105719260): (RefSeq) bcl-2-like protein 1 isoform X1 [K04570]
* NEFL (105705400): neurofilament light polypeptide [K04572]
* NEFM (105705427): neurofilament medium polypeptide (neurofilament 3) [K04573]
* NEFH (105725797): neurofilament heavy polypeptide [K04574]
* ALS2 (105712872): amyotrophic lateral sclerosis 2 protein [K04575]
* HAP1 (105711366): (RefSeq) LOW QUALITY PROTEIN: huntingtin-associated protein 1 [K04647]
* DCTN1 (105717165): (RefSeq) dynactin subunit 1 isoform X1 [K04648]
* BID (105718509): BH3 interacting domain death agonist [K04726]
* 105719320: caspase 12 [K04741; EC 3.4.22.-]
* ITPR3 (105723551): inositol 1,4,5-trisphosphate receptor type 3 [K04960]
* ERBB4 (105712800): receptor tyrosine-protein kinase erbB-4 [K05085; EC 2.7.10.1]
* TNFRSF1B (105731801): tumor necrosis factor receptor superfamily member 1B [K05141]
* GRIA1 (105722087): glutamate receptor 1 [K05197]
* GRIA2 (105714537): glutamate receptor 2 [K05198]
* GRIN1 (105712228): glutamate receptor ionotropic, NMDA 1 [K05208]
* GRIN2A (105714343): glutamate receptor ionotropic, NMDA 2A [K05209]
* GRIN2B (105713863): glutamate receptor ionotropic, NMDA 2B [K05210]
* GRIN2C (105718145): glutamate receptor ionotropic, NMDA 2C [K05211]
* GRIN2D (105713004): glutamate receptor ionotropic, NMDA 2D [K05212]
* TBK1 (105711973): (RefSeq) serine/threonine-protein kinase TBK1 isoform X1 [K05410; EC 2.7.11.10]
* NRG2 (105715564): neuregulin 2 [K05456]
* NRG3 (105728217): neuregulin 3 [K05457]
* 110568485: neuregulin 3 [K05457]
* NRG4 (105720921): neuregulin 4 [K05458]
* SLC1A2 (105717278): (RefSeq) excitatory amino acid transporter 2 isoform X1 [K05613]
* PINK1 (105708355): (RefSeq) serine/threonine-protein kinase PINK1, mitochondrial [K05688; EC 2.7.11.1]
* PFN2 (105706572): (RefSeq) profilin-2 isoform X1 [K05759]
* 105714253: profilin-1-like [K05759]
* PFN4 (105717903): (RefSeq) profilin-4 [K05759]
* PFN1 (105722834): (RefSeq) profilin-1 [K05759]
* PFN3 (105726798): (RefSeq) profilin-3 [K05759]
* VDAC1 (105709659): voltage-dependent anion channel protein 1 [K05862]
* 105715904: voltage-dependent anion channel protein 1 [K05862]
* PPP3R2 (105727320): serine/threonine-protein phosphatase 2B regulatory subunit [K06268]
* PPP3R1 (105733274): serine/threonine-protein phosphatase 2B regulatory subunit [K06268]
* ADRM1 (105708903): 26S proteasome regulatory subunit N13 [K06691]
* 105728210: 26S proteasome regulatory subunit N13 [K06691]
* PSMD9 (105734187): 26S proteasome regulatory subunit N4 [K06693]
* MTOR (105731780): (RefSeq) serine/threonine-protein kinase mTOR [K07203; EC 2.7.11.1]
* TUBA8 (105718514): tubulin alpha-8 chain isoform X1 [K07374]
* TUBB4B (105712218): tubulin beta-4B chain [K07375]
* 105719975: tubulin beta chain-like [K07375]
* TUBB1 (105727568): tubulin beta-1 chain [K07375]
* PRPH (105709427): peripherin [K07607]
* RAB1A (105734402): (RefSeq) ras-related protein Rab-1A [K07874]
* RAB5A (105727078): (RefSeq) ras-related protein Rab-5A [K07887]
* RAB8A (105729205): (RefSeq) ras-related protein Rab-8A [K07901]
* RAB39B (135272847): (RefSeq) ras-related protein Rab-39B [K07925]
* ULK2 (105730708): (RefSeq) serine/threonine-protein kinase ULK2 [K08269; EC 2.7.11.1]
* ATG13 (105717333): (RefSeq) autophagy-related protein 13 isoform X1 [K08331]
* PIK3R4 (105727108): (RefSeq) phosphoinositide 3-kinase regulatory subunit 4 [K08333; EC 2.7.11.1]
* BECN2 (105711107): (RefSeq) beclin-2 [K08334]
* BECN1 (105711267): (RefSeq) beclin-1 isoform X1 [K08334]
* 105708290: cytochrome c, somatic-like [K08738]
* 105717753: cytochrome c [K08738]
* 105718311: cytochrome c, somatic-like [K08738]
* 105726165: cytochrome c-like [K08738]
* 105727063: cytochrome c, somatic-like [K08738]
* 105732154: cytochrome c-like [K08738]
* 135270409: cytochrome c-like [K08738]
* 135271980: cytochrome c [K08738]
* ERN1 (105718231): serine/threonine-protein kinase/endoribonuclease IRE1 [K08852; EC 2.7.11.1, 3.1.26.-]
* EIF2AK3 (105731225): eukaryotic translation initiation factor 2-alpha kinase 3 [K08860; EC 2.7.11.1]
* XBP1 (105725788): (RefSeq) LOW QUALITY PROTEIN: X-box-binding protein 1 [K09027]
* ATF6 (105728505): cyclic AMP-dependent transcription factor ATF-6 alpha [K09054]
* TPR (105711609): nucleoprotein TPR [K09291]
* HSPA5 (105721200): (RefSeq) endoplasmic reticulum chaperone BiP [K09490; EC 5.6.1.10]
* KIF5B (105712558): (RefSeq) kinesin-1 heavy chain [K10396; EC 5.6.1.3]
* KIF5C (105720483): (RefSeq) kinesin heavy chain [K10396; EC 5.6.1.3]
* KIF5A (105729100): (RefSeq) kinesin heavy chain isoform X1 [K10396; EC 5.6.1.3]
* KLC3 (105713026): kinesin light chain [K10407]
* KLC4 (105714648): kinesin light chain [K10407]
* KLC2 (105724394): kinesin light chain [K10407]
* KLC1 (105730151): kinesin light chain [K10407]
* DNAH10 (105713402): dynein axonemal heavy chain [K10408]
* DNAH11 (105713912): dynein axonemal heavy chain [K10408]
* DNAH9 (105717725): dynein axonemal heavy chain [K10408]
* DNAH7 (105718369): dynein axonemal heavy chain [K10408]
* 105720743: dynein axonemal heavy chain [K10408]
* DNAH12 (105722861): dynein axonemal heavy chain [K10408]
* DNAH1 (105722892): dynein axonemal heavy chain [K10408]
* DNAH3 (105725437): dynein axonemal heavy chain [K10408]
* DNAH5 (105732992): dynein axonemal heavy chain [K10408]
* DNAH8 (110567139): dynein axonemal heavy chain [K10408]
* 110569221: dynein axonemal heavy chain [K10408]
* DNAH17 (135271665): dynein axonemal heavy chain [K10408]
* DNAH6 (135275615): dynein axonemal heavy chain [K10408]
* DNAI1 (105724553): dynein axonemal intermediate chain 1 [K10409]
* DNAL1 (105707261): dynein axonemal light chain 1 [K10411]
* DNAL4 (105721798): dynein axonemal light chain 4 [K10412]
* 105708635: dynactin 2 [K10424]
* DCTN2 (105729098): dynactin 2 [K10424]
* DCTN3 (105724555): dynactin 3 [K10425]
* DCTN4 (105715368): dynactin 4 [K10426]
* DCTN5 (105725606): dynactin 5 [K10427]
* DCTN6 (105728410): dynactin 6 [K10428]
* MAP1LC3C (105711104): (RefSeq) microtubule-associated proteins 1A/1B light chain 3C [K10435]
* MAP1LC3A (105719210): (RefSeq) microtubule-associated proteins 1A/1B light chain 3A [K10435]
* MAP1LC3B (105726571): (RefSeq) microtubule-associated proteins 1A/1B light chain 3B [K10435]
* SETX (105721011): ATP-dependent RNA/DNA helicase, senataxin [K10706; EC 5.6.2.5, 5.6.2.3]
* VAPB (105727561): (RefSeq) vesicle-associated membrane protein-associated protein B/C isoform X1 [K10707]
* SEM1 (105716190): (RefSeq) 26S proteasome complex subunit SEM1 [K10881]
* DNAI2 (105718309): dynein axonemal intermediate chain 2 [K11143]
* NDUFB11 (105734546): NADH dehydrogenase (ubiquinone) 1 beta subcomplex subunit 11 [K11351]
* NDUFA12 (105728880): NADH dehydrogenase (ubiquinone) 1 alpha subcomplex subunit 12 [K11352]
* NDUFA13 (105710946): NADH dehydrogenase (ubiquinone) 1 alpha subcomplex subunit 13 [K11353]
* HDAC6 (105730429): (RefSeq) histone deacetylase 6 isoform X1 [K11407; EC 3.5.1.98]
* TOMM40 (105713053): (RefSeq) mitochondrial import receptor subunit TOM40 homolog [K11518]
* TOMM40L (105715316): (RefSeq) mitochondrial import receptor subunit TOM40B isoform X1 [K11518]
* DERL1 (105716785): Derlin-1 [K11519]
* 105708948: E3 SUMO-protein ligase RanBP2 [K12172; EC 2.3.2.-]
* CHMP2B (105718831): (RefSeq) charged multivesicular body protein 2b [K12192]
* TANK (105708883): TRAF family member-associated NF-kappa-B activator [K12650]
* 105705122: heterogeneous nuclear ribonucleoprotein A1-like [K12741]
* 105708392: heterogeneous nuclear ribonucleoprotein A1-like [K12741]
* 105713719: heterogeneous nuclear ribonucleoprotein A1-like [K12741]
* 105715614: heterogeneous nuclear ribonucleoprotein A1-like [K12741]
* HNRNPA1 (105715894): (RefSeq) heterogeneous nuclear ribonucleoprotein A1 isoform X1 [K12741]
* 105717457: heterogeneous nuclear ribonucleoprotein A3-like isoform X1 [K12741]
* 105718894: heterogeneous nuclear ribonucleoprotein A3-like [K12741]
* 105725370: heterogeneous nuclear ribonucleoprotein A1-like [K12741]
* 105725675: heterogeneous nuclear ribonucleoprotein A1-like [K12741]
* HNRNPA3 (105730603): (RefSeq) heterogeneous nuclear ribonucleoprotein A3 isoform X1 [K12741]
* 105732938: heterogeneous nuclear ribonucleoprotein A1-like [K12741]
* 105732939: heterogeneous nuclear ribonucleoprotein A1-like [K12741]
* 105734355: heterogeneous nuclear ribonucleoprotein A1-like [K12741]
* 110567174: heterogeneous nuclear ribonucleoprotein A1-like [K12741]
* 110567197: heterogeneous nuclear ribonucleoprotein A1-like [K12741]
* 110567465: heterogeneous nuclear ribonucleoprotein A3-like [K12741]
* 110567468: heterogeneous nuclear ribonucleoprotein A3-like [K12741]
* 110567687: heterogeneous nuclear ribonucleoprotein A1-like [K12741]
* 110567922: heterogeneous nuclear ribonucleoprotein A1-like [K12741]
* 110568700: heterogeneous nuclear ribonucleoprotein A1-like 3 [K12741]
* 110568775: heterogeneous nuclear ribonucleoprotein A1-like [K12741]
* 110569350: heterogeneous nuclear ribonucleoprotein A3-like [K12741]
* 135268878: heterogeneous nuclear ribonucleoprotein A1-like [K12741]
* 135269515: heterogeneous nuclear ribonucleoprotein A3-like [K12741]
* 135270785: heterogeneous nuclear ribonucleoprotein A1-like [K12741]
* 135271058: heterogeneous nuclear ribonucleoprotein A1 [K12741]
* 135272974: heterogeneous nuclear ribonucleoprotein A1-like [K12741]
* 135273609: heterogeneous nuclear ribonucleoprotein A1-like [K12741]
* 135273948: heterogeneous nuclear ribonucleoprotein A1-like [K12741]
* 135274261: heterogeneous nuclear ribonucleoprotein A1-like [K12741]
* 135274894: heterogeneous nuclear ribonucleoprotein A1-like [K12741]
* 135274909: heterogeneous nuclear ribonucleoprotein A3-like [K12741]
* 135275692: heterogeneous nuclear ribonucleoprotein A1-like [K12741]
* 135275846: heterogeneous nuclear ribonucleoprotein A1-like [K12741]
* 135276088: heterogeneous nuclear ribonucleoprotein A1-like [K12741]
* 135276602: heterogeneous nuclear ribonucleoprotein A3-like isoform X1 [K12741]
* 135277792: heterogeneous nuclear ribonucleoprotein A1-like [K12741]
* ALYREF (105717513): (RefSeq) THO complex subunit 4 [K12881]
* NCBP1 (105733362): (RefSeq) nuclear cap-binding protein subunit 1 isoform X4 [K12882]
* 105718141: serine\/arginine-rich splicing factor 3-like [K12892]
* SRSF3 (105723504): (RefSeq) serine\/arginine-rich splicing factor 3 [K12892]
* SRSF7 (105733151): (RefSeq) serine\/arginine-rich splicing factor 7 isoform X1 [K12896]
* FUS (105729277): (RefSeq) RNA-binding protein FUS isoform X3 [K13098]
* 110569273: LOW QUALITY PROTEIN: RNA-binding protein FUS-like [K13098]
* HNRNPA2B1 (105713958): (RefSeq) heterogeneous nuclear ribonucleoproteins A2\/B1 isoform X1 [K13158]
* 105716688: heterogeneous nuclear ribonucleoproteins A2\/B1-like [K13158]
* 110569073: heterogeneous nuclear ribonucleoproteins A2\/B1 [K13158]
* 105714763: LOW QUALITY PROTEIN: matrin-3-like [K13213]
* MATR3 (105732421): (RefSeq) matrin-3 isoform X1 [K13213]
* NOS1 (105728826): nitric-oxide synthase, brain [K13240; EC 1.14.13.39]
* NOS2 (105715140): nitric-oxide synthase, inducible [K13241; EC 1.14.13.39]
* 105715850: LOW QUALITY PROTEIN: transitional endoplasmic reticulum ATPase-like [K13525]
* VCP (105724575): (RefSeq) transitional endoplasmic reticulum ATPase isoform X1 [K13525]
* 105725925: protein SEC13 homolog [K14004]
* SEC13 (105730530): (RefSeq) protein SEC13 homolog isoform X1 [K14004]
* NXT1 (105707545): NTF2-related export protein 1/2 [K14285]
* NXT2 (105716873): NTF2-related export protein 1/2 [K14285]
* NUP50 (105715206): nuclear pore complex protein Nup50 [K14295]
* NUP153 (105733876): nuclear pore complex protein Nup153 [K14296]
* NUP98 (105720370): nuclear pore complex protein Nup98-Nup96 [K14297]
* RAE1 (105727549): mRNA export factor [K14298]
* SEH1L (105730977): (RefSeq) nucleoporin SEH1 isoform X1 [K14299]
* NUP133 (105722344): nuclear pore complex protein Nup133 [K14300]
* NUP107 (105711995): nuclear pore complex protein Nup107 [K14301]
* NUP160 (105717367): nuclear pore complex protein Nup160 [K14303]
* NUP85 (105718131): nuclear pore complex protein Nup85 [K14304]
* NUP43 (105717312): nuclear pore complex protein Nup43 [K14305]
* NUP62CL (105716857): nuclear pore complex protein Nup62 [K14306]
* NUP62 (105723204): nuclear pore complex protein Nup62 [K14306]
* NUP54 (105713342): nuclear pore complex protein Nup54 [K14308]
* NUP93 (105714046): nuclear pore complex protein Nup93 [K14309]
* NUP205 (105726306): nuclear pore complex protein Nup205 [K14310]
* NUP188 (105721026): nuclear pore complex protein Nup188 [K14311]
* NUP155 (105722493): nuclear pore complex protein Nup155 [K14312]
* NUP35 (105728293): nuclear pore complex protein Nup53 [K14313]
* NUP210 (105731350): nuclear pore complex protein Nup210 [K14314]
* NUP210L (105733611): nuclear pore complex protein Nup210 [K14314]
* NDC1 (105710414): nucleoporin NDC1 [K14315]
* 105714898: nuclear pore complex protein Nup121 [K14316]
* POM121L2 (105726408): nuclear pore complex protein Nup121 [K14316]
* NUP214 (105721012): nuclear pore complex protein Nup214 [K14317]
* NUP88 (105722818): nuclear pore complex protein Nup88 [K14318]
* SQSTM1 (105716721): (RefSeq) sequestosome-1 isoform X1 [K14381]
* ACTR1B (105706428): centractin [K16575]
* ACTR1A (105708119): centractin [K16575]
* ACTR10 (105716374): actin-related protein 10 [K16576]
* ANG (105726379): angiogenin [K16631; EC 3.1.27.-]
* ANXA11 (105709337): annexin A7/11 [K17095]
* 105719971: annexin A7/11 [K17095]
* ANXA7 (105722616): annexin A7/11 [K17095]
* 135271968: annexin A7/11 [K17095]
* RB1CC1 (105710547): (RefSeq) RB1-inducible coiled-coil protein 1 isoform X1 [K17589]
* ATG14 (105716393): (RefSeq) beclin 1-associated autophagy-related key regulator [K17889]
* ATG2A (105724454): (RefSeq) autophagy-related protein 2 homolog A isoform X1 [K17906]
* ATG2B (105730211): (RefSeq) autophagy-related protein 2 homolog B isoform X1 [K17906]
* WIPI1 (105718285): (RefSeq) WD repeat domain phosphoinositide-interacting protein 1 [K17908]
* WIPI2 (105719473): (RefSeq) WD repeat domain phosphoinositide-interacting protein 2 isoform X1 [K17908]
* AMBRA1 (105717331): (RefSeq) activating molecule in BECN1-regulated autophagy protein 1 isoform X1 [K17985]
* GLE1 (105721034): nucleoporin GLE1 [K18723]
* SPG11 (105710012): spatacsin [K19026]
* ATG101 (105715820): (RefSeq) autophagy-related protein 101 [K19730]
* OPTN (105719791): (RefSeq) optineurin isoform X1 [K19946]
* SIGMAR1 (105724558): (RefSeq) sigma non-opioid intracellular receptor 1 [K20719]
* MCU (105722627): (RefSeq) calcium uniporter protein, mitochondrial isoform X1 [K20858]
* NRBF2 (105712630): (RefSeq) nuclear receptor-binding factor 2 isoform X1 [K21246]
* 135273428: nuclear receptor-binding factor 2-like isoform X1 [K21246]
* ULK1 (105705163): (RefSeq) serine/threonine-protein kinase ULK1 [K21357; EC 2.7.11.1]
* CHCHD10 (105718450): coiled-coil-helix-coiled-coil-helix domain-containing protein 10 [K22759]
* FIG4 (105707473): phosphatidylinositol 3,5-bisphosphate 5-phosphatase [K22913; EC 3.1.3.-]
* TARDBP (105731787): TAR DNA-binding protein 43 [K23600]
* C9orf72 (105718794): (RefSeq) guanine nucleotide exchange factor C9orf72 homolog [K23609]
* WDR41 (105723880): (RefSeq) WD repeat-containing protein 41 isoform X2 [K23610]
* SMCR8 (105707727): (RefSeq) guanine nucleotide exchange protein SMCR8 [K23611]
* ATXN2L (105725520): ataxin-2 [K23625]
* ATXN2 (105728609): ataxin-2 [K23625]

The pathway described above: Amyotrophic lateral sclerosis - Aotus nancymaae (Ma's night monkey)
KEGG pathway anan05014
Class: Human Diseases > Neurodegenerative disease
